Organism: Brassica rapa
Source: MapMan bin assignment (PLAZA 5.0)

Genes assigned to this bin (24):
BraA01t00311Z BraA01t04532Z BraA02t05072Z BraA02t08730Z BraA03t11076Z BraA03t15131Z BraA04t17504Z BraA04t17516Z BraA04t17775Z BraA04t17999Z BraA05t20255Z BraA05t20258Z BraA05t20526Z BraA06t26833Z BraA07t28173Z BraA07t31663Z BraA08t32782Z BraA08t33592Z BraA09t36080Z BraA09t36083Z BraA09t39924Z BraA09t42089Z BraA10t42646Z BraA10t45252Z

MapMan bin: Solute transport > channels > ligand-gated cation channel (GLR)
Identifier: 24.3.9
Parent bin: Solute transport > channels
